Circadian rhythm - plant - Ostreococcus lucimarinus
KEGG pathway olu04712
Organism: Ostreococcus lucimarinus (Eukaryotes > Plants > Green algae > Mamiellophyceae)
Genes are placed on KEGG's reference pathway by orthology. The organism may not use every step.
Class: Organismal Systems > Environmental adaptation

The circadian system is an endogenous rhythm with the period of about 24 hours to provide temporal organization of biological activity. In Arabidopsis the circadian oscillator at the core of this system is composed of the interlocked feedback loop formed by the major transcriptional factors CCA1 (circadian clock associated), LHY (late elongated hypocotyl) and TOC1 (timing of cab), a pseudo response regulator (PRR). The morning-expressed CCA1/LHY Myb transcription factors suppress TOC1 expression by binding to its promoter. Moreover, CCA1/LHY activates the expression of PRR7/9 in the morning and then PRR7/9 repress the transcription of CCA1/LHY during the rest of the day. By contrast, the evening-expressed TOC1 activates the expression of CCA1/LHY.

Interactions and regulation (reference wiring, genes placed by orthology)
  Key: -> activation, -| inhibition, => induced expression, =| repressed expression, --- binding, -+- dissociation, ..> indirect effect, -/- lost interaction, ... state change.
  OSTLU_3024 [RFWD2]/OSTLU_33818 [RFWD2] -| OSTLU_29020 [HY5] (ubiquitination)

Genes
  OSTLU_13142: predicted protein [K03097; EC 2.7.11.1]
  OSTLU_44941: predicted protein [K03115]
  OSTLU_29755: predicted protein [K12127]
  OSTLU_41670: predicted protein [K12127]
  OSTLU_3024: predicted protein [K10143; EC 2.3.2.27]
  OSTLU_33818: predicted protein [K10143; EC 2.3.2.27]
  OSTLU_29020: predicted protein [K16241]
